# Nucleotide excision repair - Gimesia benthica
KEGG pathway gim03420
Organism: Gimesia benthica (Prokaryotes > Bacteria > Planctomycetota > Gimesia)
Derived from the reference map by orthology, which does not show that the pathway is active here.
Class: Genetic Information Processing > Replication and repair

## Genes
- mfd (F1728_21075): transcription-repair coupling factor [K03723; EC 5.6.2.4]
- uvrA (F1728_21805): excinuclease ABC subunit UvrA [K03701]
- F1728_30630: ATP-binding cassette domain-containing protein [K03701]
- F1728_02300: excinuclease ABC subunit UvrA [K03701]
- uvrB (F1728_02305): excinuclease ABC subunit UvrB [K03702]
- F1728_10635: excinuclease ABC subunit UvrC [K03703]
- F1728_13560: AAA family ATPase [K03657; EC 5.6.2.4]
- F1728_14545: ATP-dependent helicase [K03657; EC 5.6.2.4]
- F1728_01910: AAA family ATPase [K03657; EC 5.6.2.4]
- polA (F1728_26260): DNA polymerase I [K02335; EC 2.7.7.7]
- ligA (F1728_30200): NAD-dependent DNA ligase LigA [K01972; EC 6.5.1.2]
